Heme O biosynthesis in Streptomyces marianii

Class: Porphyrin-containing compound metabolism. Proteins placed by automatic annotation (unreviewed entries).

Sub-pathway: heme O from protoheme
Step 1 of 1: heme o synthase (EC 2.5.1.141). Genes: ctaB (FEF34_30145, A0A5R9ECX5)
  heme b + (2E,6E)-farnesyl diphosphate + H2O = Fe(II)-heme o + diphosphate [RHEA:28070]
